Gluconeogenesis in Clostridium frigidicarnis

Class: Carbohydrate biosynthesis. Proteins placed by automatic annotation (unreviewed entries).

Member: fructose-bisphosphatase (EC 3.1.3.11). Genes: fbp (SAMN04488528_1006172, A0A1I0WZ35)
  beta-D-fructose 1,6-bisphosphate + H2O = beta-D-fructose 6-phosphate + phosphate [RHEA:11064]
Member: glucose-6-phosphate isomerase (EC 5.3.1.9). Genes: pgi (SAMN04488528_10625, A0A1I1B4A3)
  alpha-D-glucose 6-phosphate = beta-D-fructose 6-phosphate [RHEA:11816]
Member: triose-phosphate isomerase (EC 5.3.1.1). Genes: tpiA (SAMN04488528_102431, A0A1I0ZVH7)
  D-glyceraldehyde 3-phosphate = dihydroxyacetone phosphate [RHEA:18585]
Member: phosphoenolpyruvate carboxykinase (ATP) (EC 4.1.1.49). Genes: pckA (SAMN04488528_101018, A0A1I0XVG8)
  oxaloacetate + ATP = phosphoenolpyruvate + ADP + CO2 [RHEA:18617]
Member: L-serine ammonia-lyase (EC 4.3.1.17). Genes: SAMN04488528_103421 (A0A1I1ADR0)
  L-serine = pyruvate + NH4(+) [RHEA:19169]
